Sulfur relay system - Desulfomarina profundi
KEGG pathway dbk04122
Organism: Desulfomarina profundi (Prokaryotes > Bacteria > Thermodesulfobacteriota > Desulfomarina)
Projected from a reference pathway through KEGG orthologs, so not all of it need apply to this organism.
Only part of this genome's gene assignments is listed here.
Class: Genetic Information Processing > Folding, sorting and degradation

Ubiquitin and ubiquitin-like proteins (Ubls) are signalling messengers that control many cellular functions, such as cell proliferation, apoptosis, and DNA repair. It is suggested that Ub-protein modification evolved from prokaryotic sulfurtransfer systems. Molybdenum cofactor (Moco) and thiamin are sulfur-containing cofactors whose biosynthesis includes a key sulfur transfer step that uses unique sulfur carrier proteins, MoaD and ThiS. Ubiquitin, MoaD, and ThiS are all structurally related proteins whose C-termini are activated through adenylation by homologous E1-like enzymes. s2T biosynthesis may share similar chemistry with Moco and thiamin synthesis. In Saccharomyces cerevisiae, Urm1 and Uba4 function as part of a ubl protein conjugation system, though they have sequence homology to bacterial sulfur-transfer enzymes and the ability to function in sulfur transfer.

Interactions and regulation (reference wiring, genes placed by orthology)
DGMP_34670 [thiS] activates DGMP_34630 [thiF].

Genes
DGMP_07970: hypothetical protein [K00566; EC 2.8.1.13]
DGMP_34630: hypothetical protein [K03148; EC 2.7.7.73]
DGMP_34670: hypothetical protein [K03154]
DGMP_16720: cyclic pyranopterin monophosphate synthase MoaC [K03637; EC 4.6.1.17]
moaA (DGMP_14480): GTP 3',8-cyclase [K03639; EC 4.1.99.22]
DGMP_15940: cysteine desulfurase NifS [K04487; EC 2.8.1.7]
